RNA processing > organelle machinery > RNA modification > C-to-U RNA editing > RNA editing factor (OZ)
Arabidopsis thaliana, MapMan bin assignment (MapMan store resource 532)

Identifier: 16.6.2.2.3
Parent bin: RNA processing > organelle machinery > RNA modification > C-to-U RNA editing

Genes assigned to this bin (4):
VAR3, AT1G70650, AT1G48570, AT1G55040
